L-methionine biosynthesis via de novo pathway in Litorilituus sediminis

Class: Amino-acid biosynthesis. Proteins placed by automatic annotation (unreviewed entries).

Sub-pathway: L-homoserine from L-aspartate
Step 1 of 3: aspartate kinase (EC 2.7.2.4). Genes: lysC (EMK97_01390, A0A4P6P0V4)
  L-aspartate + ATP = 4-phospho-L-aspartate + ADP [RHEA:23776]
Step 1 of 3: aspartate kinase (EC 2.7.2.4); homoserine dehydrogenase (EC 1.1.1.3). Genes: EMK97_08415 (A0A4P6P319), EMK97_09220 (A0A4P6P3I6)
  L-aspartate + ATP = 4-phospho-L-aspartate + ADP [RHEA:23776]
  L-homoserine + NAD(+) = L-aspartate 4-semialdehyde + NADH + H(+) [RHEA:15757]
  L-homoserine + NADP(+) = L-aspartate 4-semialdehyde + NADPH + H(+) [RHEA:15761]
Step 2 of 3: aspartate-semialdehyde dehydrogenase (EC 1.2.1.11). Genes: asd (EMK97_17540, A0A4P6PCD9)
  L-aspartate 4-semialdehyde + phosphate + NADP(+) = 4-phospho-L-aspartate + NADPH + H(+) [RHEA:24284]

Sub-pathway: L-methionine from L-homocysteine (MetE route)
Step 1 of 1: 5-methyltetrahydropteroyltriglutamate--homocysteine S-methyltransferase (EC 2.1.1.14). Genes: metE (EMK97_13605, A0A4V0ZGB1)
  5-methyltetrahydropteroyltri-L-glutamate + L-homocysteine = tetrahydropteroyltri-L-glutamate + L-methionine [RHEA:21196]

Sub-pathway: L-methionine from L-homocysteine (MetH route)
Step 1 of 1: methionine synthase (EC 2.1.1.13). Genes: EMK97_06870 (A0A4V0ZFY9)
  (6S)-5-methyl-5,6,7,8-tetrahydrofolate + L-homocysteine = (6S)-5,6,7,8-tetrahydrofolate + L-methionine [RHEA:11172]

Sub-pathway: O-succinyl-L-homoserine from L-homoserine
Step 1 of 1: homoserine O-succinyltransferase (EC 2.3.1.46). Genes: metAS (EMK97_06875, A0A4P6PD79)
  L-homoserine + succinyl-CoA = O-succinyl-L-homoserine + CoA [RHEA:22008]
